LPS core biosynthesis in Mesorhizobium prunaredense

Class: Bacterial outer membrane biogenesis. Proteins placed by automatic annotation (unreviewed entries).

Member: lipid IVA 3-deoxy-D-manno-octulosonic acid transferase (EC 2.4.99.12). Genes: BQ8794_10409 (A0A1R3UZI0)
  lipid IVA (E. coli) + CMP-3-deoxy-beta-D-manno-octulosonate = alpha-Kdo-(2->6)-lipid IVA (E. coli) + CMP + H(+) [RHEA:28066]
